Organism: Simkania negevensis Z, genome GCF_000237205.1 (Chlamydiota); 4 of 12 orthologous groups of one pathway present.

- RlmH, 23S rRNA pseudoU1915 N3-methylase RlmH (COG1576; EC 2.1.1.177): SNE_RS04630 (WP_013943187.1, 136 aa)
  pseudouridine(1915) in 23S rRNA + S-adenosyl-L-methionine = N(3)-methylpseudouridine(1915) in 23S rRNA + S-adenosyl-L-homocysteine + H(+)
- RlmK, 23S rRNA G2069 N7-methylase RlmK or C1962 C5-methylase RlmI (COG1092; EC 2.1.1.264): SNE_RS02335 (WP_013942704.1, 269 aa)
  guanosine(2069) in 23S rRNA + S-adenosyl-L-methionine = N(2)-methylguanosine(2069) in 23S rRNA + S-adenosyl-L-homocysteine + H(+)
- RlmN, 23S rRNA A2503 and tRNA A37 adenine C2-methylase RlmN (COG0820; EC 2.1.1.192): SNE_RS09310 (WP_013944161.1, 362 aa)
  (1) adenosine(2503) in 23S rRNA + 2 reduced [2Fe-2S]-[ferredoxin] + 2 S-adenosyl-L-methionine = 2-methyladenosine(2503) in 23S rRNA + 5'-deoxyadenosine + L-methionine + 2 oxidized [2Fe-2S]-[ferredoxin] + S-adenosyl-L-homocysteine. (2) adenosine(37) in tRNA + 2 reduced [2Fe-2S]-[ferredoxin] + 2 S-adenosyl-L-methionine = 2-methyladenosine(37) in tRNA + 5'-deoxyadenosine + L-methionine + 2 oxidized [2Fe-2S]-[ferredoxin] + S-adenosyl-L-homocysteine
- RluA, 23S rRNA- or tRNA-specific pseudouridine synthase RluA (COG0564; EC 5.4.99.28;EC 5.4.99.29): SNE_RS02345 (WP_013942706.1, 212 aa), SNE_RS04675 (WP_013943198.1, 275 aa), SNE_RS06190 (WP_158307217.1, 292 aa), SNE_RS09895 (WP_041419464.1, 309 aa)
  uridine(32) in tRNA = pseudouridine(32) in tRNA; uridine(746) in 23S rRNA = pseudouridine(746) in 23S rRNA
Not found in this genome: RlmE (COG0293), RlmF (COG3129), RlmJ (COG2961), RlmL (COG0116), RlmM (COG2933), RlhA (COG0826), MrnC (COG1939), YhaM (COG3481)

Pathway or system: 23S rRNA modification.
